Organism: Edaphobacter aggregans. Proteins placed by automatic annotation (unreviewed entries).

Sub-pathway: UDP-alpha-D-glucuronate from UDP-alpha-D-glucose
Step 1 of 1: UDP-glucose 6-dehydrogenase (EC 1.1.1.22). Genes: EDE15_0526 (A0A3R9P787)
  UDP-alpha-D-glucose + 2 NAD(+) + H2O = UDP-alpha-D-glucuronate + 2 NADH + 3 H(+) [RHEA:23596]

Pathway: UDP-alpha-D-glucuronate biosynthesis (nucleotide-sugar biosynthesis) in Edaphobacter aggregans.
